L-methionine biosynthesis via de novo pathway in Fonsecaea erecta

Class: Amino-acid biosynthesis. Proteins placed by automatic annotation (unreviewed entries).

Sub-pathway: L-homoserine from L-aspartate
Step 3 of 3: homoserine dehydrogenase (EC 1.1.1.3). Genes: AYL99_02366 (A0A178ZTN7)
  L-homoserine + NADP(+) = L-aspartate 4-semialdehyde + NADPH + H(+) [RHEA:15761]

Not placed at a step:
Other members. Genes: AYL99_08732 (A0A178ZA16)
